Pyridoxal 5'-phosphate biosynthesis in Cryobacterium lyxosi

Class: Cofactor biosynthesis. Proteins placed by automatic annotation (unreviewed entries).

Member: pyridoxal 5'-phosphate synthase (glutamine hydrolyzing) (EC 4.3.3.6). Genes: pdxS (E3T27_08720, A0A4R8ZGZ4)
  aldehydo-D-ribose 5-phosphate + D-glyceraldehyde 3-phosphate + L-glutamine = pyridoxal 5'-phosphate + L-glutamate + phosphate + 3 H2O + H(+) [RHEA:31507]
Member: pyridoxal 5'-phosphate synthase (glutamine hydrolyzing) (EC 4.3.3.6); glutaminase (EC 3.5.1.2). Genes: pdxT (E3T27_08725, A0A4R8ZF46)
  aldehydo-D-ribose 5-phosphate + D-glyceraldehyde 3-phosphate + L-glutamine = pyridoxal 5'-phosphate + L-glutamate + phosphate + 3 H2O + H(+) [RHEA:31507]
  L-glutamine + H2O = L-glutamate + NH4(+) [RHEA:15889]
